Path2Models BMID000000140358: Amino sugar and nucleotide sugar metabolism
Organism: Xanthomonas campestris pv. vesicatoria (strain 85-10)
32 reactions and 50 genes.
The model assigns no subsystems; reactions are grouped by the KEGG pathway of their KEGG reaction, so a group may be only a fragment of its pathway. Arrows are two-way because the pipeline did not curate directions.

1. GDP-mannose 4,6-hydro-lyase (GDP-4-dehydro-6-deoxy-D-mannose-forming) (MNXR2783_i), EC 4.2.1.47
   H2O + GDP-4-dehydro-6-deoxy-alpha-D-mannose(2-) ⇌ GDP-alpha-D-mannose  (intracellular)
   Genes: XCV3718 or MetaCyc_GJF8_3821_MONOMER

2. GTP:alpha-D-mannose-1-phosphate guanylyltransferase (MNXR3412_i), EC 2.7.7.13
   H(+) + GTP + alpha-D-mannose 1-phosphate(2-) ⇌ diphosphate(3-) + GDP-alpha-D-mannose  (intracellular)
   Genes: XCV3704 or MetaCyc_GJF8_3807_MONOMER

3. GDP:D-mannose-1-phosphate guanylyltransferase (MNXR55693_i), EC 2.7.7.22
   H(+) + GDP-alpha-D-mannose + phosphate ⇌ H(+) + GDP(2-) + alpha-D-mannose 1-phosphate(2-)  (intracellular)
   Genes: XCV3704

4. D-mannose 6-phosphate 1,6-phosphomutase (MNXR4351_i), EC 5.4.2.8
   alpha-D-mannose 1-phosphate(2-) ⇌ D-mannopyranose 6-phosphate(2-)  (intracellular)
   Genes: XCV3703 or XCV4025 or MetaCyc_GJF8_3806_MONOMER or MetaCyc_GJF8_4135_MONOMER

5. D-mannose-6-phosphate aldose-ketose-isomerase (MNXR35641_i), EC 5.3.1.8
   beta-D-fructofuranose 6-phosphate(2-) ⇌ D-mannopyranose 6-phosphate(2-)  (intracellular)
   Genes: XCV3704 or MetaCyc_GJF8_3807_MONOMER

6. GDP-D-mannose:NAD+ 6-oxidoreductase (MNXR6837_i), EC 1.1.1.132
   H2O + 2 NAD(+) + GDP-alpha-D-mannose ⇌ 3 H(+) + 2 NADH(2-) + GDP-D-mannuronate  (intracellular)
   Genes: MetaCyc_GJF8_2491_MONOMER

7. UDP-glucose:NAD+ 6-oxidoreductase (MNXR24865_i), EC 1.1.1.22
   H2O + UDP-D-glucose(2-) + 2 NAD(+) ⇌ 3 H(+) + 2 NADH(2-) + UDP-alpha-D-glucuronate(3-)  (intracellular)
   Genes: XCV1594 or XCV3705 or MetaCyc_GJF8_2491_MONOMER or MetaCyc_GJF8_1636_MONOMER or MetaCyc_GJF8_3808_MONOMER

8. UDP-N-acetylmuramate:NADP+ oxidoreductase (MNXR56251_i), EC 1.1.1.158
   H(+) + NADH(2-) + UDP-N-acetyl-3-O-(1-carboxylatovinyl)-alpha-D-glucosamine ⇌ UDP-N-acetyl-alpha-D-muramate + NAD(+)  (intracellular)
   Genes: XCV1834

9. R06894 (MNXR60312_i), EC 1.1.1.-
   H2O + 2 NAD(+) + UDP-N-acetyl-alpha-D-galactosamine ⇌ 2 H(+) + H(+) + 2 NADH(2-) + UDP-N-2-acetamido-2-deoxy-alpha-D-glucuronate  (intracellular)
   Genes: XCV2417

10. UDP-N-acetylmuramate:NADP+ oxidoreductase (MNXR55988_i), EC 1.1.1.158
   H(+) + UDP-N-acetyl-3-O-(1-carboxylatovinyl)-alpha-D-glucosamine + NADPH ⇌ NADP(+) + UDP-N-acetyl-alpha-D-muramate  (intracellular)
   Genes: XCV1834 or MetaCyc_GJF8_1883_MONOMER

11. UDP-glucuronate 4-epimerase (MNXR5459_i), EC 5.1.3.6
   UDP-alpha-D-galacturonate ⇌ UDP-alpha-D-glucuronate(3-)  (intracellular)
   Genes: XCV4021

12. UTP:alpha-D-glucose-1-phosphate uridylyltransferase (MNXR37123_i), EC 2.7.7.9
   H(+) + diphosphate(3-) + UDP-D-glucose(2-) ⇌ H(+) + UTP (3-) + alpha-D-glucose 1-phosphate(2-)  (intracellular)
   Genes: XCV2490 or MetaCyc_GJF8_2567_MONOMER

13. alpha-D-Glucose 1-phosphate 1,6-phosphomutase (MNXR34277_i), EC 5.4.2.10, 5.4.2.2, 5.4.2.5, 5.4.2.6, 5.4.2.8
   alpha-D-glucose 6-phosphate(2-) ⇌ alpha-D-glucose 1-phosphate(2-)  (intracellular)
   Genes: XCV3703 or XCV4025 or MetaCyc_GJF8_3806_MONOMER

14. ATP:alpha-D-glucose-1-phosphate adenylyltransferase (MNXR33815_i), EC 2.7.7.27
   H(+) + ATP + alpha-D-glucose 1-phosphate(2-) ⇌ diphosphate(3-) + ADP-D-glucose  (intracellular)
   Genes: MetaCyc_GJF8_3811_MONOMER

15. UTP:N-acetyl-alpha-D-glucosamine-1-phosphate uridylyltransferase (MNXR5200_i), EC 2.7.7.23
   H(+) + diphosphate(3-) + UDP-N-acetyl-alpha-D-glucosamine(2-) ⇌ H(+) + UTP (3-) + N-acetyl-alpha-D-glucosamine 1-phosphate(2-)  (intracellular)
   Genes: XCV3762 or MetaCyc_GJF8_3865_MONOMER

16. Acetyl-CoA:D-glucosamine-1-phosphate N-acetyltransferase (MNXR2417_i), EC 2.3.1.157
   H(+) + CoA + N-acetyl-alpha-D-glucosamine 1-phosphate(2-) ⇌ acetyl-CoA(4-) + alpha-D-glucosamine 1-phosphate(1-)  (intracellular)
   Genes: XCV3762 or MetaCyc_GJF8_3865_MONOMER

17. acetyl-CoA:D-glucosamine-6-phosphate N-acetyltransferase (MNXR375_i), EC 2.3.1.4
   H(+) + CoA + N-acetyl-D-glucosamine 6-phosphate ⇌ acetyl-CoA(4-) + 2-ammonio-2-deoxy-D-glucopyranose 6-phosphate(1-)  (intracellular)
   Genes: XCV0771

18. L-glutamine:D-fructose-6-phosphate isomerase (deaminating) (MNXR37162_i), EC 2.6.1.16
   L-glutamine zwitterion + beta-D-fructofuranose 6-phosphate(2-) ⇌ 2-ammonio-2-deoxy-D-glucopyranose 6-phosphate(1-) + L-glutamate  (intracellular)
   Genes: XCV0770 or XCV3754 or MetaCyc_GJF8_3857_MONOMER

19. N-Acetyl-D-glucosamine-6-phosphate amidohydrolase (MNXR542_i), EC 3.5.1.25
   H2O + N-acetyl-D-glucosamine 6-phosphate ⇌ acetate + 2-ammonio-2-deoxy-D-glucopyranose 6-phosphate(1-)  (intracellular)
   Genes: XCV0771 or MetaCyc_GJF8_786_MONOMER

20. D-Glucosamine 1-phosphate 1,6-phosphomutase (MNXR4183_i), EC 5.4.2.10, 5.4.2.2
   alpha-D-glucosamine 1-phosphate(1-) ⇌ 2-ammonio-2-deoxy-D-glucopyranose 6-phosphate(1-)  (intracellular)
   Genes: XCV2863 or MetaCyc_GJF8_2955_MONOMER

21. D-glucosamine-6-phosphate aminohydrolase (ketol isomerizing) (MNXR37125_i), EC 3.5.99.6
   H2O + 2-ammonio-2-deoxy-D-glucopyranose 6-phosphate(1-) ⇌ NH4(+) + beta-D-fructofuranose 6-phosphate(2-)  (intracellular)
   Genes: XCV0770 or XCV3754 or MetaCyc_GJF8_785_MONOMER

22. alpha-D-Glucose 6-phosphate ketol-isomerase (MNXR35757_i), EC 5.3.1.9
   beta-D-fructofuranose 6-phosphate(2-) ⇌ alpha-D-glucose 6-phosphate(2-)  (intracellular)
   Genes: XCV1819 or MetaCyc_GJF8_1868_MONOMER

23. ATP:alpha-D-glucose 6-phosphotransferase (MNXR14890_i), EC 2.7.1.1, 2.7.1.2
   H(+) + alpha-D-glucose 6-phosphate(2-) + ADP ⇌ ATP + alpha-D-glucose  (intracellular)
   Genes: XCV2236 or XCV3204 or XCV3251

24. Polyphosphate:D-glucose 6-phosphotransferase (MNXR14977_i), EC 2.7.1.63
   an oligophosphate + alpha-D-glucose ⇌ an oligophosphate + alpha-D-glucose 6-phosphate(2-)  (intracellular)
   Genes: XCV2236 or XCV3204 or XCV3251

25. ATP:D-fructose 6-phosphotransferase (MNXR35952_i), EC 2.7.1.1, 2.7.1.4
   H(+) + ADP + beta-D-fructofuranose 6-phosphate(2-) ⇌ beta-D-fructofuranose + ATP  (intracellular)
   Genes: XCV1600

26. UDP-glucose:alpha-D-galactose-1-phosphate uridylyltransferase (MNXR56013_i), EC 2.7.7.12
   alpha-D-galactose 1-phosphate(2-) + UDP-D-glucose(2-) ⇌ alpha-D-glucose 1-phosphate(2-) + UDP-alpha-D-galactose  (intracellular)

27. UDP-glucose 4-epimerase (MNXR55998_i), EC 5.1.3.2
   UDP-D-glucose(2-) ⇌ UDP-alpha-D-galactose  (intracellular)
   Genes: XCV3859 or MetaCyc_GJF8_3962_MONOMER

28. Phosphoenolpyruvate:UDP-N-acetyl-D-glucosamine 1-carboxyvinyl-transferase (MNXR55980_i), EC 2.5.1.7
   UDP-N-acetyl-alpha-D-glucosamine(2-) + phosphoenolpyruvate ⇌ UDP-N-acetyl-3-O-(1-carboxylatovinyl)-alpha-D-glucosamine + phosphate  (intracellular)
   Genes: XCV3110 or MetaCyc_GJF8_3203_MONOMER

29. chitobiose N-acetylglucosaminohydrolase (MNXR5635_i), EC 3.2.1.52
   N,N'-diacetylchitobiose + H2O ⇌ 2 N-acetyl-D-glucosamine  (intracellular)
   Genes: XCV1386 or XCV3209 or MetaCyc_GJF8_1426_MONOMER or MetaCyc_GJF8_3302_MONOMER

30. N-acetylmuramate 6-phosphate hydro-lyase (N-acetyl-D-glucosamine 6-phosphate forming) (MNXR393_i), EC 4.2.1.126
   (R)-lactate + N-acetyl-D-glucosamine 6-phosphate ⇌ N-acetyl-beta-muramate 6-phosphate + H2O  (intracellular)

31. D-xylose xylohydrolase (MNXR14817_i), EC 3.2.1.37
   H2O + 1,4-beta-D-Xylan ⇌ D-xylose + 1,4-beta-D-Xylan  (intracellular)
   Genes: XCV0150 or XCV1325 or XCV4148 or XCV4281 or XCV4336

32. alpha-L-arabinan arabinofuranohydrolase (MNXR14886_i), EC 3.2.1.55
   H2O + Arabinan ⇌ L-arabinopyranose + Arabinan  (intracellular)
   Genes: XCV1325 or XCV1335 or XCV4336